One subsystem of Gut microbiome atlas model msp_0531, a genome-scale metabolic model of unclassified Muribaculaceae (metagenomic species pangenome msp_0531): 18 reactions.
The model file names no subsystems; reactions are grouped by the subsystem or pathway that their identifiers have in BiGG, VMH, KEGG or MetaCyc, so a group may be only a fragment of its pathway.

1. L-Tyrosine:tRNA(Tyr) ligase (AMP-forming), EC 6.1.1.1
   ATP + H+ + L-Tyrosine + tRNA(Tyr) → PPi + AMP + L-Tyrosyl-tRNA(Tyr)  (cytosol)

2. L-Alanine:tRNA(Ala) ligase (AMP-forming), EC 6.1.1.7
   ATP + L-Alanine + H+ + tRNA(Ala) → PPi + AMP + L-Alanyl-tRNA  (cytosol)

3. L-Arginine:tRNA(Arg) ligase (AMP-forming), EC 6.1.1.19
   ATP + L-Arginine + H+ + tRNA(Arg) → PPi + AMP + L-Arginyl-tRNA  (cytosol)

4. L-Asparagine:tRNA(Asn) ligase (AMP-forming), EC 6.1.1.22
   ATP + H+ + L-Asparagine + tRNA(Asn) → PPi + AMP + Asn-tRNA(Asn)  (cytosol)

5. L-Cysteine:tRNA(Cys) ligase (AMP-forming), EC 6.1.1.16
   ATP + H+ + L-Cysteine + tRNA(Cys) → PPi + AMP + L-Cysteinyl-tRNA(Cys)  (cytosol)

6. L-Glutamine:tRNA(Gln) ligase (AMP-forming), EC 6.1.1.18
   ATP + L-Glutamine + H+ + tRNA(Gln) → PPi + AMP + Gln-tRNA(Gln)  (cytosol)

7. Glycine:tRNA(Gly) ligase (AMP-forming), EC 6.1.1.14
   ATP + Glycine + H+ + tRNA(Gly) → PPi + AMP + Glycyl-tRNA(Gly)  (cytosol)

8. L-Histidine:tRNA(His) ligase (AMP-forming), EC 6.1.1.21
   ATP + H+ + L-Histidine + tRNA(His) → PPi + AMP + L-Histidyl-tRNA(His)  (cytosol)

9. L-Isoleucine:tRNA(Ile) ligase (AMP-forming), EC 6.1.1.5
   ATP + H+ + L-Isoleucine + tRNA(Ile) → PPi + AMP + L-Isoleucyl-tRNA(Ile)  (cytosol)

10. L-Leucine:tRNA(Leu) ligase (AMP-forming), EC 6.1.1.4
   ATP + H+ + L-Leucine + tRNA(Leu) → PPi + AMP + L-Leucyl-tRNA  (cytosol)

11. L-Methionine:tRNAMet ligase (AMP-forming), EC 6.1.1.10
   ATP + L-Methionine + H+ + tRNA(Met) → PPi + AMP + L-Methionyl-tRNA  (cytosol)

12. L-Phenylalanine:tRNA(Ala) ligase (AMP-forming), EC 6.1.1.20
   ATP + L-Phenylalanine + H+ + tRNA(Phe) → PPi + AMP + L-Phenylalanyl-tRNA(Phe)  (cytosol)

13. L-Proline:tRNA(Pro) ligase (AMP-forming), EC 6.1.1.15
   ATP + H+ + L-Proline + tRNA(Pro) → PPi + AMP + L-Prolyl-tRNA(Pro)  (cytosol)

14. L-Serine:tRNA(Ser) ligase (AMP-forming), EC 6.1.1.11
   ATP + L-Serine + tRNA(Ser) → PPi + AMP + L-Seryl-tRNA(Ser)  (cytosol)

15. L-Threonine:tRNA(Thr) ligase (AMP-forming), EC 6.1.1.3
   ATP + L-Threonine + tRNA(Thr) → PPi + AMP + L-Threonyl-tRNA(Thr)  (cytosol)

16. L-Tryptophan -tRNA(Trp) ligase (AMP-forming), EC 6.1.1.2
   ATP + L-Tryptophan + H+ + tRNA(Trp) → PPi + AMP + L-Tryptophanyl-tRNA(Trp)  (cytosol)

17. L-Valine:tRNAVal ligase (AMP-forming), EC 6.1.1.9
   ATP + H+ + L-Valine + tRNA(Val) → PPi + AMP + L-Valyl-tRNA(Val)  (cytosol)

18. L-Aspartate:tRNA(Asp) ligase (AMP-forming), EC 6.1.1.12, 6.1.1.23
   ATP + L-Aspartate + H+ + tRNA(Asp) → PPi + AMP + L-Aspartyl-tRNA(Asp)  (cytosol)

Subsystem: Aminoacyl-tRNA biosynthesis